Ribosome 30S subunit in Candidatus Hydrogenisulfobacillus filiaventi

Genome GCA_902809825.1 (Clostridia); 21 of 21 orthologous groups present.

- RpsA, Ribosomal protein S1 (COG0539): R50_1212 (CAB1128718.1, 454 aa)
- RpsB, Ribosomal protein S2 (COG0052): R50_1249 (CAB1128755.1, 234 aa)
- RpsC, Ribosomal protein S3 (COG0092): R50_2445 (CAB1129942.1, 229 aa)
- RpsD, Ribosomal protein S4 or related protein (COG0522): R50_2424 (CAB1129921.1, 207 aa)
- RpsE, Ribosomal protein S5 (COG0098): R50_2434 (CAB1129931.1, 182 aa)
- RpsF, Ribosomal protein S6 (COG0360): R50_2774 (CAB1130263.1, 95 aa)
- RpsG, Ribosomal protein S7 (COG0049): R50_2455 (CAB1129952.1, 156 aa)
- RpsH, Ribosomal protein S8 (COG0096): R50_2437 (CAB1129934.1, 149 aa)
- RpsI, Ribosomal protein S9 (COG0103): R50_2413 (CAB1129910.1, 132 aa)
- RpsJ, Ribosomal protein S10 (COG0051): R50_2452 (CAB1129949.1, 102 aa)
- RpsK, Ribosomal protein S11 (COG0100): R50_2425 (CAB1129922.1, 131 aa)
- RpsL, Ribosomal protein S12 (COG0048): R50_2456 (CAB1129953.1, 127 aa)
- RpsM, Ribosomal protein S13 (COG0099): R50_2426 (CAB1129923.1, 123 aa)
- RpsN, Ribosomal protein S14 (COG0199): R50_2438 (CAB1129935.1, 61 aa)
- RpsO, Ribosomal protein S15P/S13E (COG0184): R50_1270 (CAB1128776.1, 89 aa)
- RpsP, Ribosomal protein S16 (COG0228): R50_1585 (CAB1129086.1, 97 aa)
- RpsQ, Ribosomal protein S17 (COG0186): R50_2442 (CAB1129939.1, 98 aa)
- RpsR, Ribosomal protein S18 (COG0238): R50_2772 (CAB1130261.1, 76 aa)
- RpsS, Ribosomal protein S19 (COG0185): R50_2447 (CAB1129944.1, 94 aa)
- RpsT, Ribosomal protein S20 (COG0268): R50_2145 (CAB1129642.1, 94 aa)
- RpsU, Ribosomal protein S21 (COG0828): R50_2133 (CAB1129630.1, 59 aa)
